# Glycosphingolipid biosynthesis - lacto and neolacto series - Columba livia (rock pigeon)
KEGG pathway clv00601
Organism: Columba livia (rock pigeon) (Eukaryotes > Animals > Birds > other Neoaves)
The steps and any description are KEGG's general ones. This genome's genes are matched to them by orthology.
Class: Metabolism > Glycan biosynthesis and metabolism

## Glycosphingolipid biosynthesis, lacto-series, LacCer => Lc4Cer (module M00070, complete in this genome)
Step 1: Lactosylceramide => Lc3Cer. UDP-N-acetyl-D-glucosamine + Lactosylceramide <=> UDP + Lc3Cer (R05971, EC 2.4.1.206). Catalysed by beta-1,3-N-acetylglucosaminyltransferase 5: B3GNT5 (102087227).
Step 2: Lc3Cer => Lc4Cer. UDP-D-galactose + Lc3Cer <=> UDP + Lc4Cer (R06006, EC 2.4.1.86). Catalysed by beta-1,3-galactosyltransferase 5: B3GALT5 (102085825); beta-1,3-galactosyltransferase 1: B3GALT1 (102093422); beta-1,3-galactosyltransferase 2: 102089471, B3GALT2 (102092086).

## Further reactions
- Lc3Cer => Paragloboside. UDP-D-galactose + Lc3Cer <=> UDP + Paragloboside (R05977, EC 2.4.1.275, 2.4.1.-). Catalysed by beta-1,4-galactosyltransferase 1: B4GALT1 (102088289); beta-1,4-galactosyltransferase 2: B4GALT2 (102088677); beta-1,4-galactosyltransferase 3: 102093948, B4GALT3 (102094059); beta-1,4-galactosyltransferase 4: B4GALT4 (102093764).
- Lc4Cer => 3'-isoLM1. CMP-N-acetylneuraminate + Lc4Cer <=> CMP + 3'-isoLM1 (R06153, EC 2.4.3.6). Catalysed by N-acetyllactosaminide alpha-2,3-sialyltransferase (sialyltransferase 6): ST3GAL3 (102089431); beta-galactoside alpha-2,3-sialyltransferase (sialyltransferase 4C): ST3GAL4 (102083564).
- 3'-isoLM1 => Fuc-3'-isoLM1. GDP-L-fucose + 3'-isoLM1 <=> GDP + Fuc-3'-isoLM1 (R06165, EC 2.4.1.65). Catalysed by galactoside 3(4)-fucosyltransferase 3: 102095283.
- Lc4Cer => Fuc-Lc4Cer. GDP-L-fucose + Lc4Cer <=> GDP + Fuc-Lc4Cer (R06155, EC 2.4.1.65). Catalysed by galactoside 3(4)-fucosyltransferase 3: 102095283.
- IV2Fuc-Lc4Cer => IV2Fuc,III4Fuc-Lc4Cer. GDP-L-fucose + IV2Fuc-Lc4Cer <=> GDP + IV2Fuc,III4Fuc-Lc4Cer (R06163, EC 2.4.1.65). Catalysed by galactoside 3(4)-fucosyltransferase 3: 102095283.
- Type IA glycolipid => ALeb glycolipid. GDP-L-fucose + Type IA glycolipid <=> GDP + ALeb glycolipid (R06162, EC 2.4.1.65). Catalysed by galactoside 3(4)-fucosyltransferase 3: 102095283.
- Type IB glycolipid => BLeb glycolipid. GDP-L-fucose + Type IB glycolipid <=> GDP + BLeb glycolipid (R06164, EC 2.4.1.65). Catalysed by galactoside 3(4)-fucosyltransferase 3: 102095283.
- Paragloboside => nLc5Cer. UDP-N-acetyl-D-glucosamine + Paragloboside <=> UDP + nLc5Cer (R05975, EC 2.4.1.149). Catalysed by N-acetyllactosaminide beta-1,3-N-acetylglucosaminyltransferase: B3GNT2 (102085751); beta-1,3-N-acetylglucosaminyltransferase 3: B3GNT3 (102095902); beta-1,3-N-acetylglucosaminyltransferase 4: B3GNT4 (102087378).
- nLc5Cer => nLc6Cer. UDP-D-galactose + nLc5Cer <=> UDP + nLc6Cer (R06033, EC 2.4.1.-). Catalysed by beta-1,4-galactosyltransferase 1: B4GALT1; beta-1,4-galactosyltransferase 3: 102093948, B4GALT3; beta-1,4-galactosyltransferase 4: B4GALT4.
- nLc6Cer => nLc7Cer. UDP-N-acetyl-D-glucosamine + nLc6Cer <=> UDP + nLc7Cer (R05974, EC 2.4.1.149). Catalysed by N-acetyllactosaminide beta-1,3-N-acetylglucosaminyltransferase: B3GNT2; beta-1,3-N-acetylglucosaminyltransferase 3: B3GNT3.
- VI2Fuc-nLc6 => (Gal)3 (Glc)1 (GlcNAc)2 (LFuc)2 (Cer)1. GDP-L-fucose + VI2Fuc-nLc6 <=> GDP + G00081 (R06076, EC 2.4.1.152, 2.4.1.65). Catalysed by galactoside 3(4)-fucosyltransferase 3: 102095283; 4-galactosyl-N-acetylglucosaminide 3-alpha-L-fucosyltransferase: FUT9 (102090826).
- (Gal)3 (Glc)1 (GlcNAc)2 (LFuc)2 (Cer)1 => Trifucosyl Lewis y. GDP-L-fucose + G00081 <=> GDP + Trifucosyl Lewis y (R06227, EC 2.4.1.152, 2.4.1.65). Catalysed by galactoside 3(4)-fucosyltransferase 3: 102095283; 4-galactosyl-N-acetylglucosaminide 3-alpha-L-fucosyltransferase: FUT9.
- nLc6Cer => VI3NeuAc-nLc6Cer. CMP-N-acetylneuraminate + nLc6Cer <=> CMP + VI3NeuAc-nLc6Cer (R06037, EC 2.4.3.6). Catalysed by N-acetyllactosaminide alpha-2,3-sialyltransferase (sialyltransferase 10): ST3GAL6 (102083691).
- nLc6Cer => V3Fuc-nLc6Cer. GDP-L-fucose + nLc6Cer <=> GDP + V3Fuc-nLc6Cer (R06038, EC 2.4.1.152, 2.4.1.65). Catalysed by galactoside 3(4)-fucosyltransferase 3: 102095283; 4-galactosyl-N-acetylglucosaminide 3-alpha-L-fucosyltransferase: FUT9.
- V3Fuc-nLc6Cer => V3Fuc,III3Fuc-nLc6Cer. GDP-L-fucose + V3Fuc-nLc6Cer <=> GDP + V3Fuc,III3Fuc-nLc6Cer (R06221, EC 2.4.1.152, 2.4.1.65). Catalysed by galactoside 3(4)-fucosyltransferase 3: 102095283; 4-galactosyl-N-acetylglucosaminide 3-alpha-L-fucosyltransferase: FUT9.
- nLc6Cer => (Gal)3 (Glc)1 (GlcNAc)3 (Cer)1. UDP-N-acetyl-D-glucosamine + nLc6Cer <=> UDP + G00077 (R06189, EC 2.4.1.150). Catalysed by N-acetyllactosaminide beta-1,6-N-acetylglucosaminyltransferase: GCNT2 (102086182).
- nLc6Cer => III3Fuc-nLc6Cer. GDP-L-fucose + nLc6Cer <=> GDP + III3Fuc-nLc6Cer (R06230, EC 2.4.1.152, 2.4.1.65). Catalysed by galactoside 3(4)-fucosyltransferase 3: 102095283; 4-galactosyl-N-acetylglucosaminide 3-alpha-L-fucosyltransferase: FUT9.
- Type II B antigen => III3,IV2Fuca,IV3Gala-nLc4-Cer. Type II B antigen + GDP-L-fucose <=> III3,IV2Fuca,IV3Gala-nLc4-Cer + GDP (R13174, EC 2.4.1.65). Catalysed by galactoside 3(4)-fucosyltransferase 3: 102095283.
- IV2Fuc-nLc4Cer => III3,IV2Fuc-nLc4Cer. GDP-L-fucose + IV2Fuc-nLc4Cer <=> GDP + III3,IV2Fuc-nLc4Cer (R06095, EC 2.4.1.152, 2.4.1.65). Catalysed by galactoside 3(4)-fucosyltransferase 3: 102095283; 4-galactosyl-N-acetylglucosaminide 3-alpha-L-fucosyltransferase: FUT9.
- Type II A antigen => III3,IV2Fuca,IV3GalNAca-nLc4-Cer. Type II A antigen + GDP-L-fucose <=> III3,IV2Fuca,IV3GalNAca-nLc4-Cer + GDP (R13173, EC 2.4.1.65). Catalysed by galactoside 3(4)-fucosyltransferase 3: 102095283.
- Paragloboside => III3Fuc-nLc4Cer. GDP-L-fucose + Paragloboside <=> GDP + III3Fuc-nLc4Cer (R06025, EC 2.4.1.152, 2.4.1.65). Catalysed by galactoside 3(4)-fucosyltransferase 3: 102095283; 4-galactosyl-N-acetylglucosaminide 3-alpha-L-fucosyltransferase: FUT9.
- Paragloboside => Sialyl-3-paragloboside. CMP-N-acetylneuraminate + Paragloboside <=> CMP + Sialyl-3-paragloboside (R06026, EC 2.4.3.6). Catalysed by N-acetyllactosaminide alpha-2,3-sialyltransferase (sialyltransferase 10): ST3GAL6.
- Sialyl-3-paragloboside => 3',8'-LD1. CMP-N-acetylneuraminate + Sialyl-3-paragloboside <=> CMP + 3',8'-LD1 (R06032, EC 2.4.3.8). Catalysed by alpha-N-acetylneuraminate alpha-2,8-sialyltransferase (sialyltransferase 8A): ST8SIA1 (102093502).
- Sialyl-3-paragloboside => IV3NeuAc,III3Fuc-nLc4Cer. GDP-L-fucose + Sialyl-3-paragloboside <=> GDP + IV3NeuAc,III3Fuc-nLc4Cer (R06075, EC 2.4.1.65, 2.4.1.-). Catalysed by galactoside 3(4)-fucosyltransferase 3: 102095283; galactoside alpha-1,3-fucosyltransferase 7: FUT7 (102092138).
- Paragloboside => IV4Gala-nLc4-Cer. UDP-D-galactose + Paragloboside <=> UDP + IV4Gala-nLc4-Cer (R11375, EC 2.4.1.228). Catalysed by lactosylceramide 4-alpha-galactosyltransferase: 102083490, 102086854, 102098242, 102098421, 102098604, 102098778, 102098963.
- Paragloboside => PX2. UDP-N-acetyl-D-galactosamine + Paragloboside <=> UDP + PX2 (R11378, EC 2.4.1.79). Catalysed by galactosylgalactosylglucosylceramide beta-D-acetylgalactosaminyltransferase: B3GALNT1 (102087526).
- nLc8Cer => (Gal)4 (Glc)1 (GlcNAc)3 (LFuc)1 (Cer)1. GDP-L-fucose + nLc8Cer <=> GDP + G00084 (R06039, EC 2.4.1.152, 2.4.1.65). Catalysed by galactoside 3(4)-fucosyltransferase 3: 102095283; 4-galactosyl-N-acetylglucosaminide 3-alpha-L-fucosyltransferase: FUT9.
- (Gal)4 (Glc)1 (GlcNAc)3 (LFuc)1 (Cer)1 => (Gal)4 (Glc)1 (GlcNAc)3 (LFuc)2 (Cer)1. GDP-L-fucose + G00084 <=> GDP + G00085 (R06222, EC 2.4.1.152, 2.4.1.65). Catalysed by galactoside 3(4)-fucosyltransferase 3: 102095283; 4-galactosyl-N-acetylglucosaminide 3-alpha-L-fucosyltransferase: FUT9.
- (Gal)4 (Glc)1 (GlcNAc)3 (LFuc)2 (Cer)1 => (Gal)4 (Glc)1 (GlcNAc)3 (LFuc)3 (Cer)1. GDP-L-fucose + G00085 <=> GDP + G00086 (R06224, EC 2.4.1.152, 2.4.1.65). Catalysed by galactoside 3(4)-fucosyltransferase 3: 102095283; 4-galactosyl-N-acetylglucosaminide 3-alpha-L-fucosyltransferase: FUT9.

## Modules complete in this genome
- Glycosphingolipid biosynthesis, lacto-series, LacCer => Lc4Cer (M00070)
- Glycosphingolipid biosynthesis, neolacto-series, LacCer => nLc4Cer (M00071)
